Carbapenem biosynthesis - Ectopseudomonas chengduensis
KEGG pathway pche00332
Organism: Ectopseudomonas chengduensis (Prokaryotes > Bacteria > other Gammaproteobacteria > Ectopseudomonas)
Derived from the reference map by orthology, which does not show that the pathway is active here.
Class: Metabolism > Biosynthesis of other secondary metabolites

Carbapenems are broad-spectrum beta-lactam antibiotics, which are often considered as the antibiotics of last resort. A naturally occurring carbapenem, thienamycin, was first discovered in Streptomyces cattleya. This diagram shows how a simple carbapenem, carbapenem-3-carboxylate, is synthesized from malonyl-CoA and pyrroline-5-carboxylate. For structurally complex carbapenems, such as thienamycin, olivanic acid, epi-thienamycin and carbapenems of the OA-6129 group, uncertainty remains about the mechanism and timing for the inversion of the C-5 carbapenam bridgehead, the desaturation of the C-2/C-3 bond and the attachment of the C-2 and C-6 side chains.

Reactions
- L-Glutamate => L-Glutamyl 5-phosphate. ATP + L-Glutamate <=> ADP + L-Glutamyl 5-phosphate (R00239, EC 2.7.2.11). Catalysed by glutamate 5-kinase: proB (QYM18_02940).
- L-Glutamyl 5-phosphate => L-Glutamate 5-semialdehyde. L-Glutamate 5-semialdehyde + Orthophosphate + NADP+ <=> L-Glutamyl 5-phosphate + NADPH + H+ (R03313, EC 1.2.1.41). Catalysed by glutamate-5-semialdehyde dehydrogenase: QYM18_03645.
